Organism: Mus musculus (translated from human by orthology)
Evidence: text mining, prediction, high-throughput screens or automatic expansion of pathway diagrams; not curated as such by hand

Text-mined or predicted regulation:
1. Ssrp1 (FACT complex subunit SSRP1) induces transcription of [this gene product] [ExTRI; PMID 11877413]
2. Transcription factors without a cited paper, each regulates transcription of [this gene product]: Cebpa, E2f1, Usf1, Usf2 [RegNetwork, TRED, DoRothEA confidence D]; Egr1 [PAZAR, DoRothEA confidence D]

Target: Cel
Identifier: Q64285
Protein name: Bile salt-activated lipase